UDP-alpha-D-glucuronate biosynthesis in Fusarium subglutinans

Class: Nucleotide-sugar biosynthesis. Proteins placed by automatic annotation (unreviewed entries).

Sub-pathway: UDP-alpha-D-glucuronate from UDP-alpha-D-glucose
Step 1 of 1: UDP-glucose 6-dehydrogenase (EC 1.1.1.22). Genes: FSUBG_9117 (A0A8H5PF73)
  UDP-alpha-D-glucose + 2 NAD(+) + H2O = UDP-alpha-D-glucuronate + 2 NADH + 3 H(+) [RHEA:23596]
